Organism: Paenibacillus larvae subsp. larvae DSM 25430. Proteins placed by automatic annotation (unreviewed entries).

Sub-pathway: D-glyceraldehyde 3-phosphate and acetaldehyde from 2-deoxy-alpha-D-ribose 1-phosphate
Step 2 of 2: deoxyribose-phosphate aldolase (EC 4.1.2.4). Genes: deoC (ERIC2_c35090, V9W860)
  2-deoxy-D-ribose 5-phosphate = D-glyceraldehyde 3-phosphate + acetaldehyde [RHEA:12821]

Pathway: 2-deoxy-D-ribose 1-phosphate degradation (carbohydrate degradation) in Paenibacillus larvae subsp. larvae DSM 25430.
